Cytoskeleton organisation > plastid movement > WEB1-PMI2 actin filament reorganisation complex > component PMI2
Amborella trichopoda, MapMan bin assignment (PLAZA 5.0)

Identifier: 20.5.7.2
Parent bin: Cytoskeleton organisation > plastid movement > WEB1-PMI2 actin filament reorganisation complex

Genes assigned to this bin (1):
- ATR0681G096
